Organism: Oryza rufipogon. Proteins placed by automatic annotation (unreviewed entries).

Sub-pathway: agmatine from L-arginine
Step 1 of 1: arginine decarboxylase (EC 4.1.1.19). Genes: ORUFI04G00390 (A0A0E0P4F3), ORUFI06G01930 (A0A0E0PT11)
  L-arginine + H(+) = agmatine + CO2 [RHEA:17641]

Pathway: agmatine biosynthesis (amine and polyamine biosynthesis) in Oryza rufipogon.
